RNA processing > organelle machinery > pre-RNA splicing > plastidial RNA splicing > trans-splicing factor (EMB2654)
Lotus japonicus, MapMan bin assignment (MapMan store resource 543)

Identifier: 16.6.1.1.5
Parent bin: RNA processing > organelle machinery > pre-RNA splicing > plastidial RNA splicing

Genes assigned to this bin (1):
- lotjagi1g1v0672300
